Coenzyme metabolism > chlorophyll metabolism > chlorophyll catabolism > 7-hydroxymethyl chlorophyll(ide) a reductase (HCAR)
Oryza sativa ssp. japonica, MapMan bin assignment (PLAZA 5.0)

Identifier: 7.13.2.3
Parent bin: Coenzyme metabolism > chlorophyll metabolism > chlorophyll catabolism

Genes assigned to this bin (1):
- LOC4335472 (7-hydroxymethyl chlorophyll a reductase, chloroplastic-like)
